Target: Drg2
Organism: Rattus norvegicus (translated from human by orthology)
Identifier: A0A8I5ZWK0

Regulation collected from pathway and interaction resources:
Signalling regulators without a cited paper, each acts on Drg2: Chek1 [PhosphoSite, iPTMnet]
Sp1 (Transcription factor Sp1) induces transcription of Drg2 [DoRothEA-A, ExTRI, HTRI, HTRIdb, TRRUST, DoRothEA confidence A; PMID 21296692]
Binding partners, no direction known: Rwdd1 [HINT, HPRD, HuRI, IntAct, SPIKE; PMID 15676025, 33961781, 16189514, 25416956, 32296183]